# Acarbose and validamycin biosynthesis - Caldinitratiruptor microaerophilus
KEGG pathway cmic00525
Organism: Caldinitratiruptor microaerophilus (Prokaryotes > Bacteria > Clostridia > Caldinitratiruptor)
Genes are placed on KEGG's reference pathway by orthology. The organism may not use every step.
Class: Metabolism > Biosynthesis of other secondary metabolites

Reactions
- D-Glucose 1-phosphate => dTDP-glucose. dTTP + D-Glucose 1-phosphate <=> Diphosphate + dTDP-glucose (R02328, EC 2.7.7.24). Catalysed by glucose-1-phosphate thymidylyltransferase: caldi_28150, caldi_07760, caldi_14580.
- dTDP-glucose => dTDP-4-oxo-6-deoxy-D-glucose. dTDP-glucose <=> dTDP-4-oxo-6-deoxy-D-glucose + H2O (R06513, EC 4.2.1.46). Catalysed by dTDP-glucose 4,6-dehydratase: caldi_28130, caldi_09040, rmlB (caldi_14560).
